Gene list: MIRBASE_MIR8781
Species: Gossypium raimondii
Database: PlantGSEA
Description: Predicted targets of miR8781

Genes (21):
- Gorai.012G184200
- Gorai.006G124300
- Gorai.009G062500
- Gorai.007G295600
- Gorai.005G207900
- Gorai.010G059000
- Gorai.006G242400
- Gorai.002G226000
- Gorai.004G248700
- Gorai.008G201500
- Gorai.N015900
- Gorai.001G060000
- Gorai.002G039500
- Gorai.002G241600
- Gorai.004G043500
- Gorai.006G107100
- Gorai.009G249600
- Gorai.004G169200
- Gorai.013G137700
- Gorai.002G207100
- Gorai.007G097000
